Asparagine biosynthesis in Kineococcus radiotolerans SRS30216 ATCC BAA-149

Genome GCF_000017305.1 (Actinomycetota); 1 of 2 orthologous groups present.

- AsnB, Asparagine synthetase B (glutamine-hydrolyzing) (COG0367; EC 6.3.5.4): KRAD_RS16980 (WP_012086878.1, 594 aa)
Not found in this genome: AsnA (COG2502)
